Peptidoglycan biosynthesis in Marinobacter segnicrescens

Class: Cell wall biogenesis. Proteins placed by automatic annotation (unreviewed entries).

Member: D-alanine--D-alanine ligase (EC 6.3.2.4). Genes: ddl (SAMN04487962_11549, A0A1I0G237)
  2 D-alanine + ATP = D-alanyl-D-alanine + ADP + phosphate + H(+) [RHEA:11224]
Member: UDP-N-acetylmuramate dehydrogenase (EC 1.3.1.98). Genes: murB (SAMN04487962_10341, A0A1I0AN05), murB (SAMN04487962_11656, A0A1I0G906), murB (SAMN04487962_13610, A0A1I0HYQ3)
  UDP-N-acetyl-alpha-D-muramate + NADP(+) = UDP-N-acetyl-3-O-(1-carboxyvinyl)-alpha-D-glucosamine + NADPH + H(+) [RHEA:12248]
Member: glutamate racemase (EC 5.1.1.3). Genes: murI (SAMN04487962_11146, A0A1I0EY32)
  L-glutamate = D-glutamate [RHEA:12813]
Member: UDP-N-acetylmuramoyl-L-alanine--D-glutamate ligase (EC 6.3.2.9). Genes: murD (SAMN04487962_11553, A0A1I0G4M1)
  UDP-N-acetyl-alpha-D-muramoyl-L-alanine + D-glutamate + ATP = UDP-N-acetyl-alpha-D-muramoyl-L-alanyl-D-glutamate + ADP + phosphate + H(+) [RHEA:16429]
Member: UDP-N-acetylglucosamine 1-carboxyvinyltransferase (EC 2.5.1.7). Genes: murA (SAMN04487962_103122, A0A1I0AVD0)
  phosphoenolpyruvate + UDP-N-acetyl-alpha-D-glucosamine = UDP-N-acetyl-3-O-(1-carboxyvinyl)-alpha-D-glucosamine + phosphate [RHEA:18681]
Member: UDP-N-acetylmuramate--L-alanine ligase (EC 6.3.2.8). Genes: murC (SAMN04487962_11550, A0A1I0G206)
  UDP-N-acetyl-alpha-D-muramate + L-alanine + ATP = UDP-N-acetyl-alpha-D-muramoyl-L-alanine + ADP + phosphate + H(+) [RHEA:23372]
Member: UDP-N-acetylmuramoyl-L-alanyl-D-glutamate--2,6-diaminopimelate ligase (EC 6.3.2.13). Genes: murE (SAMN04487962_11556, A0A1I0G2T3)
  UDP-N-acetyl-alpha-D-muramoyl-L-alanyl-D-glutamate + meso-2,6-diaminopimelate + ATP = UDP-N-acetyl-alpha-D-muramoyl-L-alanyl-gamma-D-glutamyl-meso-2,6-diaminopimelate + ADP + phosphate + H(+) [RHEA:23676]
Member: peptidoglycan glycosyltransferase (EC 2.4.99.28). Genes: mtgA (SAMN04487962_10531, A0A1I0C8V2), SAMN04487962_108104 (A0A1I0DYA9), ftsW (SAMN04487962_11552, A0A1I0G1U3), mrdB (SAMN04487962_11512, A0A1I0G1Y2), SAMN04487962_12419 (A0A1I0H5C0)
  [GlcNAc-(1->4)-Mur2Ac(oyl-L-Ala-gamma-D-Glu-L-Lys-D-Ala-D-Ala)](n)-di-trans,octa-cis-undecaprenyl diphosphate + beta-D-GlcNAc-(1->4)-Mur2Ac(oyl-L-Ala-gamma-D-Glu-L-Lys-D-Ala-D-Ala)-di-trans,octa-cis-undecaprenyl diphosphate = [GlcNAc-(1->4)-Mur2Ac(oyl-L-Ala-gamma-D-Glu-L-Lys-D-Ala-D-Ala)](n+1)-di-trans,octa-cis-undecaprenyl diphosphate + di-trans,octa-cis-undecaprenyl diphosphate + H(+) [RHEA:23708]
Member: UDP-N-acetylmuramoyl-tripeptide--D-alanyl-D-alanine ligase (EC 6.3.2.10). Genes: murF (SAMN04487962_11555, A0A1I0G4N2)
  D-alanyl-D-alanine + UDP-N-acetyl-alpha-D-muramoyl-L-alanyl-gamma-D-glutamyl-meso-2,6-diaminopimelate + ATP = UDP-N-acetyl-alpha-D-muramoyl-L-alanyl-gamma-D-glutamyl-meso-2,6-diaminopimeloyl-D-alanyl-D-alanine + ADP + phosphate + H(+) [RHEA:28374]
Member: phospho-N-acetylmuramoyl-pentapeptide-transferase (EC 2.7.8.13). Genes: mraY (SAMN04487962_11554, A0A1I0G2C9)
  UDP-N-acetyl-alpha-D-muramoyl-L-alanyl-gamma-D-glutamyl-meso-2,6-diaminopimeloyl-D-alanyl-D-alanine + di-trans,octa-cis-undecaprenyl phosphate = di-trans,octa-cis-undecaprenyl diphospho-N-acetyl-alpha-D-muramoyl-L-alanyl-D-glutamyl-meso-2,6-diaminopimeloyl-D-alanyl-D-alanine + UMP [RHEA:28386]
Member: undecaprenyldiphospho-muramoylpentapeptide beta-N-acetylglucosaminyltransferase (EC 2.4.1.227). Genes: murG (SAMN04487962_11551, A0A1I0G1S5)
  di-trans,octa-cis-undecaprenyl diphospho-N-acetyl-alpha-D-muramoyl-L-alanyl-D-glutamyl-meso-2,6-diaminopimeloyl-D-alanyl-D-alanine + UDP-N-acetyl-alpha-D-glucosamine = di-trans,octa-cis-undecaprenyl diphospho-[N-acetyl-alpha-D-glucosaminyl-(1->4)]-N-acetyl-alpha-D-muramoyl-L-alanyl-D-glutamyl-meso-2,6-diaminopimeloyl-D-alanyl-D-alanine + UDP + H(+) [RHEA:31227]
Other members. Genes: SAMN04487962_101420 (A0A1H9Z0E0), SAMN04487962_10324 (A0A1I0APD5), SAMN04487962_109142 (A0A1I0EEX3), SAMN04487962_1159 (A0A1I0FZS9), mrdA (SAMN04487962_11513, A0A1I0G033), ftsI (SAMN04487962_11557, A0A1I0G2S0), murJ (SAMN04487962_12012, A0A1I0GRN1), SAMN04487962_13915 (A0A1I0HZV0)
